Organism: Setaria viridis
Source: MapMan bin assignment (PLAZA 5.0)

Genes assigned to this bin (2):
- LOC117844864 (protein POLLENLESS 3-LIKE 2)
- LOC117859726 (uncharacterized LOC117859726)

MapMan bin: Cell cycle organisation > mitosis and meiosis > meiotic recombination > meiotic exit > meiotic exit regulator (MS5/TDM1)
Identifier: 13.3.5.6.1
Parent bin: Cell cycle organisation > mitosis and meiosis > meiotic recombination > meiotic exit
